7-cyano-7-deazaguanine biosynthesis in Novosphingobium mathurense

Class: Purine metabolism. Proteins placed by automatic annotation (unreviewed entries).

Member: 7-carboxy-7-deazaguanine synthase (EC 4.3.99.3). Genes: queE (SAMN06295987_101308, A0A1U6GSZ5)
  6-carboxy-5,6,7,8-tetrahydropterin + H(+) = 7-carboxy-7-carbaguanine + NH4(+) [RHEA:27974]
Member: 7-cyano-7-deazaguanine synthase (EC 6.3.4.20). Genes: queC (SAMN06295987_102265, A0A1U6HEQ4)
  7-carboxy-7-carbaguanine + NH4(+) + 2 ATP = 7-cyano-7-carbaguanine + 2 AMP + 2 diphosphate + 2 H(+) [RHEA:27982]
